Sesquiterpenoid and triterpenoid biosynthesis - Exiguobacterium sp. U13-1
KEGG pathway exu00909
Organism: Exiguobacterium sp. U13-1 (Prokaryotes > Bacteria > Bacilli > Exiguobacterium)
Projected from a reference pathway through KEGG orthologs, so not all of it need apply to this organism.
Class: Metabolism > Metabolism of terpenoids and polyketides

## Reactions
- trans,trans-Farnesyl diphosphate => Presqualene diphosphate. 2 trans,trans-Farnesyl diphosphate <=> Diphosphate + Presqualene diphosphate (R00702, EC 2.5.1.21). Catalysed by farnesyl-diphosphate farnesyltransferase: ESP131_15580.
- Presqualene diphosphate => Squalene. Presqualene diphosphate + NADPH + H+ <=> Diphosphate + Squalene + NADP+ (R02872, EC 2.5.1.21). Catalysed by farnesyl-diphosphate farnesyltransferase: ESP131_15580.
